Biotin biosynthesis in Leucocoprinus leucothites

Class: Cofactor biosynthesis. Proteins placed by automatic annotation (unreviewed entries).

Other members. Genes: D9756_004218 (A0A8H5G0N4)
